# Adgrg1
Organism: Mus musculus (translated from human by orthology)
Evidence: text mining, prediction, high-throughput screens or automatic expansion of pathway diagrams; not curated as such by hand
Identifier: Q8K209
Protein name: Adhesion G protein-coupled receptor G1

Text-mined or predicted regulation:
1. Sp1 induces transcription of Adgrg1 [ExTRI; PMID 14645499, 23168245]
2. Hnf4a (Hepatocyte nuclear factor 4-alpha) induces transcription of Adgrg1 [ExTRI, PAZAR, DoRothEA confidence D; PMID 15674329]
3. Sp3 (Transcription factor Sp3) induces transcription of Adgrg1 [ExTRI; PMID 14645499]
4. Transcription factors without a cited paper, each regulates transcription of Adgrg1: Adnp, Foxm1, Foxp2, Grhl2, Hsf1, Ikzf1, Irf9, Klf9, Maz, Neurod1, Nfe2l2, Snai2, Tp63, Zbtb7a, Zfp273, Zfp457, Zfp58, Zfp595, Zfp708, Zfp738, Zfp85, Znf728 [ReMap, DoRothEA confidence D]; Ascl1, Nr2f1 [JASPAR, ReMap, DoRothEA confidence C]; Cebpa, Egr1, Foxp1, Gata3, Runx1, Spi1, Tfap2c [PAZAR, DoRothEA confidence D]; Ctcf, Esr1 [ENCODE-proximal, PAZAR, DoRothEA confidence D]; Esrra, Sox9 [ARACNe-GTEx, ReMap, DoRothEA confidence C]; Ets1 [ARACNe-GTEx, PAZAR, DoRothEA confidence D]; Fos, Stat1 [JASPAR, PAZAR, DoRothEA confidence C]; Mitf [PAZAR, ReMap, DoRothEA confidence B]; Tp73, Zkscan1 [HOCOMOCO, ReMap, DoRothEA confidence C]